Organism: Anas platyrhynchos. Proteins placed by automatic annotation (unreviewed entries).

Sub-pathway: protoheme from protoporphyrin-IX
Step 1 of 1: protoporphyrin ferrochelatase (EC 4.98.1.1). Genes: FECH (C7EC61)
  heme b + 2 H(+) = protoporphyrin IX + Fe(2+) [RHEA:22584]

Pathway: protoheme biosynthesis (porphyrin-containing compound metabolism) in Anas platyrhynchos.
